Glutamate biosynthesis I

Organism: Fragaria vesca
Source: Plant Reactome R-FVE-1119596; GO: L-glutamate biosynthetic process (GO:0097054)

Inferred computationally, by protein orthology, from the curated rice pathway; names of forms and residue numbers follow that pathway's proteins.

Part of: Amino acid biosynthesis

Steps:

Reaction 1: glutamate synthase (NADPH)
Equation: L-Gln + 2OG + NADPH + H+ => 2 L-Glu + NADP+
Takes place in: plastid stroma
Enzyme or catalyst: glutamate synthase (NADPH) [cytosol], glutamate synthase (NADPH) activity (EC 1.4.1.13)
Where:
  L-Gln = L-glutamine zwitterion
  2OG = 2-oxoglutarate(2-)
  L-Glu = L-glutamate(1-)
  glutamate synthase (NADPH) = any of mrna23706.1-v1.0-hybrid, Homologues of hydroxyacid oxidase 1 (LOC_OS04G53210.1)
  Homologues of hydroxyacid oxidase 1 (LOC_OS04G53210.1) = any of mrna30626.1-v1.0-hybrid, mrna02361.1-v1.0-hybrid

Participating genes (3): mrna02361.1-v1.0-hybrid, mrna23706.1-v1.0-hybrid, mrna30626.1-v1.0-hybrid